Protein sumoylation in Anopheles maculatus

Class: Protein modification. Proteins placed by automatic annotation (unreviewed entries).

Other members. Genes: AMAM004257 (A0A182SCW5), AMAM019294 (A0A182T468)
